MapMan bin: Cell wall organisation > hemicellulose > heteromannan > biosynthesis > galactoglucomannan galactosyltransferase (MUCI10)
Species: Glycine max
Database: MapMan bin assignment (MapMan store resource 533)
Identifier: 21.2.3.1.3
Parent bin: Cell wall organisation > hemicellulose > heteromannan > biosynthesis

Genes assigned to this bin (3):
- LOC100778769 (galactomannan galactosyltransferase 1)
- LOC100782286 (galactomannan galactosyltransferase 1)
- LOC100820190 (galactomannan galactosyltransferase 1)
